Organism: Paxillus rubicundulus Ve08.2h10. Proteins placed by automatic annotation (unreviewed entries).

Member: molybdopterin molybdotransferase (EC 2.10.1.1); molybdopterin adenylyltransferase (EC 2.7.7.75). Genes: PAXRUDRAFT_32580 (A0A0D0DS61)
  adenylyl-molybdopterin + molybdate = Mo-molybdopterin + AMP + H(+) [RHEA:35047]
  molybdopterin + ATP + H(+) = adenylyl-molybdopterin + diphosphate [RHEA:31331]
Member: cyclic pyranopterin monophosphate synthase (EC 4.6.1.17); GTP 3',8-cyclase (EC 4.1.99.22). Genes: PAXRUDRAFT_16637 (A0A0D0D5I3)
  (8S)-3',8-cyclo-7,8-dihydroguanosine 5'-triphosphate = cyclic pyranopterin phosphate + diphosphate [RHEA:49580]
  GTP + AH2 + S-adenosyl-L-methionine = (8S)-3',8-cyclo-7,8-dihydroguanosine 5'-triphosphate + 5'-deoxyadenosine + L-methionine + A + H(+) [RHEA:49576]

Pathway: molybdopterin biosynthesis (cofactor biosynthesis) in Paxillus rubicundulus Ve08.2h10.
